Fructose and mannose metabolism - Haemophilus pittmaniae
KEGG pathway hpit00051
Organism: Haemophilus pittmaniae (Prokaryotes > Bacteria > other Gammaproteobacteria > Haemophilus)
Projected from a reference pathway through KEGG orthologs, so not all of it need apply to this organism.
Class: Metabolism > Carbohydrate metabolism

GDP-Man biosynthesis, Fru-6P => GDP-Man (module M01000, partly present)
(1) D-Fructose 6-phosphate <=> D-Mannose 6-phosphate. D-Mannose 6-phosphate <=> D-Fructose 6-phosphate (R00772, EC 5.3.1.8). Catalysed by mannose-6-phosphate isomerase: pmi (NCTC13334_01966).
(2) D-Mannose 6-phosphate <=> D-Mannose 1-phosphate (R01818, EC 5.4.2.8). Catalysed by phosphomannomutase: pgmB (NCTC13334_00880).
(3) D-Mannose 1-phosphate => GDP-mannose. Reaction R00885. No gene is listed for this step.

Further reactions
  D-Fructose => D-Fructose 6-phosphate. ATP + D-Fructose <=> ADP + D-Fructose 6-phosphate (R00760, EC 2.7.1.4). Catalysed by fructokinase: rbsK (NCTC13334_01933).
  D-Fructose 6-phosphate => D-Fructose 1,6-bisphosphate. ATP + D-Fructose 6-phosphate <=> ADP + D-Fructose 1,6-bisphosphate (R00756, EC 2.7.1.11). Catalysed by 6-phosphofructokinase 1: pfkA (NCTC13334_02026).
  D-Fructose 1,6-bisphosphate => D-Fructose 6-phosphate. D-Fructose 1,6-bisphosphate + H2O <=> D-Fructose 6-phosphate + Orthophosphate (R00762, EC 3.1.3.11). Catalysed by fructose-1,6-bisphosphatase II: glpX (NCTC13334_00472); fructose-1,6-bisphosphatase I: fbp (NCTC13334_01154).
  D-Fructose 1,6-bisphosphate <=> D-Glyceraldehyde 3-phosphate. D-Fructose 1,6-bisphosphate <=> Glycerone phosphate + D-Glyceraldehyde 3-phosphate (R01068, EC 4.1.2.13). Catalysed by fructose-bisphosphate aldolase, class II: fbaA (NCTC13334_00868).
  D-Glyceraldehyde 3-phosphate <=> Glycerone phosphate (R01015, EC 5.3.1.1). Catalysed by triosephosphate isomerase (TIM): tpiA (NCTC13334_00339).
  D-Fructose 1-phosphate <=> Glycerone phosphate + D-Glyceraldehyde (R02568, EC 4.1.2.13). Catalysed by fructose-bisphosphate aldolase, class II: fbaA.
  D-Fructose 1-phosphate => D-Fructose 1,6-bisphosphate. ATP + D-Fructose 1-phosphate <=> ADP + D-Fructose 1,6-bisphosphate (R13203, EC 2.7.1.56). Catalysed by 1-phosphofructokinase: lacC (NCTC13334_00489).
  D-Fructose => D-Fructose 1-phosphate. Protein N(pi)-phospho-L-histidine + D-Fructose <=> Protein histidine + D-Fructose 1-phosphate (R03232, EC 2.7.1.202). Catalysed by fructose PTS system EIIBC or EIIC component: fruA (NCTC13334_00488).
  D-Mannose => D-Mannose 6-phosphate. Protein N(pi)-phospho-L-histidine + D-Mannose <=> Protein histidine + D-Mannose 6-phosphate (R02630, EC 2.7.1.191). Catalysed by mannose PTS system EIIAB component: manX (NCTC13334_00008); mannose PTS system EIIC component: manY (NCTC13334_00007); mannose PTS system EIID component: manZ (NCTC13334_00006).
